# 16 > 2 > 2 > 2

Organism: Solanum tuberosum
Source: MapMan bin assignment (Mercator4 v7, UniTato)

Genes assigned to this bin (2):
- Soltu.DM.04G036400
- Soltu.DM.12G005230

Identifier: 16.2.2.2
Parent bin: 16 > 2 > 2
